# Vancomycin resistance - Lactobacillus acidophilus La-14
KEGG pathway lad01502
Organism: Lactobacillus acidophilus La-14 (Prokaryotes > Bacteria > Bacilli > Lactobacillus)
Genes are placed on KEGG's reference pathway by orthology. The organism may not use every step.
Class: Human Diseases > Drug resistance: antimicrobial

Vancomycin (VCM) is a glycopeptide antibiotic agent that inhibits the synthesis of peptidolgycan in the production of bacterial cell walls. It is active in most Gram-positive bacteria and acts by binding to the D-Ala-D-Ala C-terminus of pentapeptide, thus blocking the addition of subunits to the peptidoglycan backbone. The resistance to VCM was first described among enterococci in the late 1980s in Europe. Subsequently, vancomycin-resistant enteococci (VRE) have been observed in many countries. The genes encoding resistance are carried on plasmids that can tranfer themselves from cell to cell and on tranponsons that can jump from plamids to the chromosome. Up to now, at least six resistance operon types are characterized, namely VanA, VanB, VanC, VanD, VanE and VanG. The VanA and VanB operons are detected on plasmids or in the chromosome, whereas the rest are found in the chromosome. In addition, Streptomyces, which is non-pathogenic, non-glycopeptide-producing actinomycete, also shows high-level resistance to VCM. In Streptomyces, novel genes (vanK and vanJ) are characterized with no counterparts found in the resistance clusters of pathogenic bacteria. The expression of vancomycin resistance pathway is induced by the VanS-VanR two component system, and D-Ala-D-Lac or D-Ala-D-Ser dipsipeptides are formed in place of D-Ala-D-Ala dipeptide. Thus, VCM cannot bind to pentadepsipeptide[D-Lac] or pentadepsipeptide[D-Ser]. The D-Ala-D-Lac variation shows high levels of resistance to VCM, especially in VanA type, wheras the D-Ala-D-Ser variation shows low levels of resistance. The modified pepidoglycan can interact with cross-linking enzymes (PBPs), thus cell wall is successfully formed.

## Genes
LA14_0138: D-alanine--D-alanine ligase A [K01921; EC 6.3.2.4]
LA14_0262: Alanine racemase [K01775; EC 5.1.1.1]
LA14_0259: UDP-N-acetylmuramoylalanyl-D-glutamyl-2,6-diaminopimelate--D-alanyl-D-alanine ligase [K01929; EC 6.3.2.10]
LA14_0831: Phospho-N-acetylmuramoyl-pentapeptide-transferase [K01000; EC 2.7.8.13]
LA14_0833: UDP-N-acetylglucosamine--N-acetylmuramyl-(pentapeptide) pyrophosphoryl-undecaprenol N-acetylglucosamine transferase [K02563; EC 2.4.1.227]
